Molybdopterin biosynthesis in Propioniciclava flava

Class: Cofactor biosynthesis. Proteins placed by automatic annotation (unreviewed entries).

Member: molybdopterin molybdotransferase (EC 2.10.1.1). Genes: C1706_02845 (A0A4Q2EHD0), C1706_03730 (A0A4Q2EKI0)
  adenylyl-molybdopterin + molybdate = Mo-molybdopterin + AMP + H(+) [RHEA:35047]
Member: GTP 3',8-cyclase (EC 4.1.99.22). Genes: moaA (C1706_02900, A0A4Q2EH23)
  GTP + AH2 + S-adenosyl-L-methionine = (8S)-3',8-cyclo-7,8-dihydroguanosine 5'-triphosphate + 5'-deoxyadenosine + L-methionine + A + H(+) [RHEA:49576]
Other members. Genes: moaC (C1706_02840, A0A4Q2EH12), C1706_02835 (A0A4V1Q7N0)
